Folate biosynthesis in Tenacibaculum maritimum NBRC 15946 NCIMB 2154
Subsystem of EMBL GEMs Tenacibaculum maritimum NBRC 15946 NCIMB 2154, a genome-scale metabolic model of Tenacibaculum maritimum NBRC 15946 NCIMB 2154. It holds 3 reactions and 2 genes.
The model file names no subsystems; reactions are grouped by the subsystem or pathway that their identifiers have in BiGG, VMH, KEGG or MetaCyc, so a group may be only a fragment of its pathway.

1. Dihydroneopterin aldolase
   Dihydroneopterin → Glycolaldehyde + 2 Amino 4 hydroxy 6 hydroxymethyl 7 8 dihydropteridine  (cytosol)
   Genes: WP_024740317.1

2. Dihydropteroate synthase
   4-Aminobenzoate + 2 Amino 4 hydroxy 6 hydroxymethyl 7 8 dihydropteridine → Dihydropteroate + H2O  (cytosol)
   Genes: WP_024741127.1

3. PABB, EC 2.6.1.85
   Chorismate + Ammonium → 4-amino-4-deoxychorismate + H2O  (cytosol)